(R)-pantothenate biosynthesis in Aphis craccivora

Class: Cofactor biosynthesis. Proteins placed by automatic annotation (unreviewed entries).

Sub-pathway: (R)-pantothenate from (R)-pantoate and beta-alanine
Step 1 of 1: pantoate--beta-alanine ligase (AMP-forming) (EC 6.3.2.1); 3-methyl-2-oxobutanoate hydroxymethyltransferase (EC 2.1.2.11). Genes: FWK35_00031108 (A0A6G0XYQ6)
  (R)-pantoate + beta-alanine + ATP = (R)-pantothenate + AMP + diphosphate + H(+) [RHEA:10912]
  (6R)-5,10-methylene-5,6,7,8-tetrahydrofolate + 3-methyl-2-oxobutanoate + H2O = 2-dehydropantoate + (6S)-5,6,7,8-tetrahydrofolate [RHEA:11824]
